Alanine and Aspartate Metabolism in Kordia jejudonensis SSK3 3
Subsystem of EMBL GEMs Kordia jejudonensis SSK3 3, a genome-scale metabolic model of Kordia jejudonensis SSK3 3. It holds 7 reactions and 10 genes.
The model file names no subsystems; reactions are grouped by the subsystem or pathway that their identifiers have in BiGG, VMH, KEGG or MetaCyc, so a group may be only a fragment of its pathway.

1. Alanine racemase (ALAR), EC 5.1.1.1
   L-Alanine ⇌ D-Alanine  (cytosol)
   Genes: WP_046758616.1

2. D-Amino acid dehydrogenase (DAAD), EC 1.4.99.1
   D-Alanine + FAD + H2O → FADH2 + Ammonium + Pyruvate  (cytosol)
   Genes: WP_046758169.1

3. L-alanine transaminase (ALATA_L), EC 2.6.1.2
   2-Oxoglutarate + L-Alanine ⇌ L-Glutamate + Pyruvate  (cytosol)
   Genes: WP_046758082.1 or WP_046758805.1

4. Aspartate transaminase (ASPTA), EC 2.6.1.1
   2-Oxoglutarate + L-Aspartate ⇌ L-Glutamate + Oxaloacetate  (cytosol)
   Genes: WP_046757133.1 or WP_046757803.1 or WP_046758082.1 or WP_046758805.1

5. L-asparaginase (ASNNpp), EC 3.5.1.38
   L-Asparagine + H2O → L-Aspartate + Ammonium  (periplasm)
   Genes: WP_046756435.1

6. L-asparaginase (ASNN), EC 3.5.1.38
   L-Asparagine + H2O → L-Aspartate + Ammonium  (cytosol)
   Genes: WP_046755210.1 or WP_046756435.1

7. Asparagine synthase (glutamine-hydrolysing) (ASNS1), EC 6.3.5.4
   L-Aspartate + ATP + L-Glutamine + H2O → AMP + L-Asparagine + L-Glutamate + H+ + Diphosphate  (cytosol)
   Genes: WP_046758395.1 or WP_046759239.1

Genes: WP_046758616.1, WP_046758082.1, WP_046758805.1, WP_046755210.1, WP_046756435.1, WP_046758395.1, WP_046759239.1, WP_046757133.1, WP_046757803.1, WP_046758169.1